# Chromatin organisation > nucleosome remodeling > ISWI chromatin remodeling complexes > ISWI-CDD complex > component DDR

Organism: Punica granatum
Source: MapMan bin assignment (PLAZA 5.0)

Genes assigned to this bin (3):
- PGR083G1085
- PGR031G1166
- PGR004G2471

Identifier: 12.4.2.4.1
Parent bin: Chromatin organisation > nucleosome remodeling > ISWI chromatin remodeling complexes > ISWI-CDD complex
